Desulfovibrio legallii GTC18478
===============================

Carbohydrate-active enzymes of this genome, by CAZy family (locus or protein name [GenBank protein]).
Taxonomy ID: 571438
Lineage: cellular organisms; Bacteria; Pseudomonadati; Thermodesulfobacteriota; Desulfovibrionia; Desulfovibrionales; Desulfovibrionaceae; Desulfovibrio
Glycoside Hydrolases (GH) in 12 proteins; GlycosylTransferases (GT) in 34 proteins; Carbohydrate Esterases (CE) in 1 proteins; Carbohydrate-Binding Modules (CBM) in 1 proteins

GH13
  GTC18478_07910 [BGG98829.1]
  GTC18478_21130 [BGH00152.1]
GH18
  GTC18478_20430 [BGH00082.1]
GH23
  GTC18478_18420 [BGG99880.1]
  GTC18478_10940 [BGG99132.1]
GH23+CBM50+CBM50+CBM50
  GTC18478_22120 [BGH00251.1]
GH57
  GTC18478_02510 [BGG98289.1]
GH102
  GTC18478_11640 [BGG99202.1]
GH103
  GTC18478_07420 [BGG98780.1]
GH108
  GTC18478_08520 [BGG98890.1]
  GTC18478_01340 [BGG98172.1]
GH133
  GTC18478_02490 [BGG98287.1]
GT1
  GTC18478_20020 [BGH00041.1]
GT2
  GTC18478_04430 [BGG98481.1]
  GTC18478_07270 [BGG98765.1]
  GTC18478_04620 [BGG98500.1]
  GTC18478_20460 [BGH00085.1]
  GTC18478_11030 [BGG99141.1]
GT2+GT2
  GTC18478_13230 [BGG99361.1]
GT3+GT35
  GTC18478_02520 [BGG98290.1]
GT4
  GTC18478_08900 [BGG98928.1]
  GTC18478_11410 [BGG99179.1]
  GTC18478_08710 [BGG98909.1]
  GTC18478_11450 [BGG99183.1]
  GTC18478_11720 [BGG99210.1]
  GTC18478_02500 [BGG98288.1]
  GTC18478_11700 [BGG99208.1]
  GTC18478_06760 (fragment) [BGG98714.1]
  GTC18478_06750 (fragment) [BGG98713.1]
  GTC18478_06690 [BGG98707.1]
GT9
  GTC18478_00120 [BGG98050.1]
  GTC18478_15440 [BGG99582.1]
  GTC18478_21580 [BGH00197.1]
  GTC18478_09370 [BGG98975.1]
GT21
  GTC18478_11430 [BGG99181.1]
GT28
  GTC18478_19500 (MurG) [BGG99988.1]
GT51
  GTC18478_08940 [BGG98932.1]
GT66
  GTC18478_13020 [BGG99340.1]
GT119
  GTC18478_19510 (FtsW) [BGG99989.1]
  GTC18478_12010 (RodA) [BGG99239.1]
GTnc
  GTC18478_20070 [BGH00046.1]
  GTC18478_06070 [BGG98645.1]
  GTC18478_04310 (fragment) [BGG98469.1]
GTnc+GT4
  GTC18478_15050 [BGG99543.1]
CE4
  GTC18478_03690 [BGG98407.1]